Organism: Alicyclobacillus hesperidum. Proteins placed by automatic annotation (unreviewed entries).

Sub-pathway: NH(3) and pyruvate from L-alanine
Step 1 of 1: alanine dehydrogenase (EC 1.4.1.1). Genes: SAMN04489725_10385 (A0A1H2RPZ3)
  L-alanine + NAD(+) + H2O = pyruvate + NH4(+) + NADH + H(+) [RHEA:18405]

Pathway: L-alanine degradation via dehydrogenase pathway (amino-acid degradation) in Alicyclobacillus hesperidum.
